CDKN1A
Organism: Homo sapiens

Predicted complexes listed under this subunit:
- CDKN1A, HDAC11, HDAC6 [CFinder, Compleat]